CDP-diacylglycerol biosynthesis in 'Nostoc azollae' 0708

Class: Phospholipid metabolism. Proteins placed by automatic annotation (unreviewed entries).

Sub-pathway: CDP-diacylglycerol from sn-glycerol 3-phosphate
Step 3 of 3: phosphatidate cytidylyltransferase (EC 2.7.7.41). Genes: Aazo_1182 (D7E380)
  a 1,2-diacyl-sn-glycero-3-phosphate + CTP + H(+) = a CDP-1,2-diacyl-sn-glycerol + diphosphate [RHEA:16229]
